Inositol phosphate metabolism - Microbacterium albipurpureum
KEGG pathway malp00562
Organism: Microbacterium albipurpureum (Prokaryotes > Bacteria > Actinomycetota > Microbacterium)
Genes are placed on KEGG's reference pathway by orthology. The organism may not use every step.
Class: Metabolism > Carbohydrate metabolism

## Reactions
* 1D-myo-Inositol 3-phosphate => myo-Inositol. 1D-myo-Inositol 3-phosphate + H2O <=> myo-Inositol + Orthophosphate (R01187, EC 3.1.3.25). Catalysed by myo-inositol-1(or 4)-monophosphatase: QSU92_04250.
* 1-Phosphatidyl-D-myo-inositol => Inositol 1-phosphate. 1-Phosphatidyl-D-myo-inositol + H2O <=> Inositol 1-phosphate + 1,2-Diacyl-sn-glycerol (R03332, EC 3.1.4.3). Catalysed by phospholipase C: QSU92_16425.
* Inositol 1-phosphate => myo-Inositol. Inositol 1-phosphate + H2O <=> myo-Inositol + Orthophosphate (R01185, EC 3.1.3.25). Catalysed by myo-inositol-1(or 4)-monophosphatase: QSU92_04250.
* myo-Inositol 4-phosphate => myo-Inositol. myo-Inositol 4-phosphate + H2O <=> myo-Inositol + Orthophosphate (R01186, EC 3.1.3.25). Catalysed by myo-inositol-1(or 4)-monophosphatase: QSU92_04250.
